Selenocysteinyl-tRNA(Sec) biosynthesis in Microbulbifer yueqingensis

Class: Aminoacyl-tRNA biosynthesis. Proteins placed by automatic annotation (unreviewed entries).

Sub-pathway: L-seryl-tRNA(Sec) from L-serine and tRNA(Sec)
Step 1 of 1: serine--tRNA ligase (EC 6.1.1.11). Genes: serS (SAMN05216212_1720, A0A1G8ZSV5)
  tRNA(Ser) + L-serine + ATP = L-seryl-tRNA(Ser) + AMP + diphosphate + H(+) [RHEA:12292]
  tRNA(Sec) + L-serine + ATP = L-seryl-tRNA(Sec) + AMP + diphosphate + H(+) [RHEA:42580]
